Fatty acids biosynthesis in Alloacidobacterium dinghuense 4Y35

Genome GCF_014274465.1 (Acidobacteriota); 15 of 15 orthologous groups present.

- AccA, Acetyl-CoA carboxylase alpha subunit (COG0825; EC 6.4.1.2): H7849_RS08480 (WP_285288938.1, 300 aa)
- AccB, Biotin carboxyl carrier protein (COG0511): H7849_RS12490 (WP_186746949.1, 167 aa), H7849_RS20785 (WP_186742147.1, 167 aa)
- AccC, Biotin carboxylase (COG0439; EC 6.3.4.14): H7849_RS06025 (WP_186744982.1, 451 aa), H7849_RS14130 (WP_186740119.1, 397 aa)
- AccD, Acetyl-CoA carboxylase beta subunit (COG0777; EC 6.4.1.2): H7849_RS20990 (WP_186742234.1, 279 aa)
- FabD, Malonyl CoA-acyl carrier protein transacylase (COG0331; EC 2.3.1.39): H7849_RS19330 (WP_186741695.1, 322 aa)
- FabH, 3-oxoacyl-[acyl-carrier-protein] synthase III (COG0332; EC 2.3.1.41;EC 2.3.1.180): H7849_RS00755 (WP_186743544.1, 338 aa)
- FabG, 3-oxoacyl-[acyl-carrier-protein] reductase (COG1028; EC 1.1.1.100): H7849_RS01170 (WP_186743614.1, 247 aa), H7849_RS02755 (WP_186743954.1, 741 aa), H7849_RS02805 (WP_186747130.1, 254 aa), H7849_RS03235 (WP_186744094.1, 266 aa), H7849_RS03650 (WP_186744217.1, 241 aa), H7849_RS05585 (WP_222439767.1, 271 aa), H7849_RS07020 (WP_186745239.1, 259 aa), H7849_RS07595 (WP_186745409.1, 247 aa), H7849_RS07980 (WP_186745526.1, 274 aa), H7849_RS09960 (WP_186746157.1, 258 aa), H7849_RS10130 (WP_251106729.1, 174 aa), H7849_RS10235 (WP_186746242.1, 249 aa), H7849_RS10310 (WP_222439793.1, 325 aa), H7849_RS11315 (WP_186746578.1, 251 aa), H7849_RS11645 (WP_186746690.1, 244 aa), H7849_RS12070 (WP_186746818.1, 239 aa), H7849_RS12340 (WP_186746904.1, 236 aa), H7849_RS12435 (WP_186746933.1, 252 aa), H7849_RS13005 (WP_186739738.1, 243 aa), H7849_RS13010 (WP_186739739.1, 248 aa), H7849_RS13025 (WP_186739745.1, 247 aa), H7849_RS13305 (WP_186739845.1, 314 aa), H7849_RS14910 (WP_186740336.1, 260 aa), H7849_RS15895 (WP_186740621.1, 251 aa), H7849_RS15910 (WP_186740627.1, 246 aa), H7849_RS15915 (WP_186740628.1, 255 aa), H7849_RS15935 (WP_186740636.1, 245 aa), H7849_RS16965 (WP_186740921.1, 259 aa), H7849_RS17020 (WP_186740937.1, 251 aa), H7849_RS19955 (WP_186741891.1, 264 aa), H7849_RS20100 (WP_222439694.1, 284 aa), H7849_RS21710 (WP_186742474.1, 247 aa), H7849_RS21880 (WP_186742528.1, 241 aa), H7849_RS24240 (WP_186743032.1, 242 aa), H7849_RS24820 (WP_186743129.1, 257 aa), H7849_RS25315 (WP_186743219.1, 249 aa), H7849_RS25645 (WP_186743277.1, 255 aa), H7849_RS25925 (WP_186743330.1, 262 aa), H7849_RS26235 (WP_186743382.1, 257 aa), H7849_RS26500 (WP_222439663.1, 104 aa)
- FabA, 3-hydroxymyristoyl/3-hydroxydecanoyl-[acyl carrier protein] dehydratase (COG0764; EC 4.2.1.59): H7849_RS19900 (WP_186741874.1, 173 aa)
- FabI, Enoyl-[acyl-carrier-protein] reductase (COG0623; EC 1.3.1.9): H7849_RS25455 (WP_186743245.1, 255 aa)
- FabB, 3-oxoacyl-[acyl-carrier-protein] synthase (COG0304; EC 2.3.1.41): H7849_RS22830 (WP_186742794.1, 415 aa)
- PaaJ, Acetyl-CoA acetyltransferase (COG0183; EC 2.3.1.9): H7849_RS00010 (WP_186743412.1, 394 aa), H7849_RS10955 (WP_186746474.1, 394 aa)
- FadB, 3-hydroxyacyl-CoA dehydrogenase (COG1250; EC 1.1.1.35): H7849_RS10965 (WP_186746478.1, 826 aa), H7849_RS24735 (WP_186743115.1, 284 aa)
- CaiD, Enoyl-CoA hydratase/carnithine racemase (COG1024; EC 4.2.1.17;EC 4.2.1.149): H7849_RS05115 (WP_186744695.1, 269 aa), H7849_RS10195 (WP_186746227.1, 268 aa), H7849_RS10965 (WP_186746478.1, 826 aa), H7849_RS12330 (WP_222439803.1, 258 aa), H7849_RS18325 (WP_186741368.1, 260 aa)
- CaiA, Acyl-CoA dehydrogenase (COG1960; EC 1.3.99.-): H7849_RS01045 (WP_186743593.1, 401 aa), H7849_RS03910 (WP_186744301.1, 392 aa), H7849_RS10940 (WP_186746468.1, 610 aa), H7849_RS15840 (WP_186740603.1, 383 aa), H7849_RS18370 (WP_186741384.1, 391 aa)
- AcpP, Acyl carrier protein (COG0236): H7849_RS20475 (WP_285288907.1, 91 aa), H7849_RS22825 (WP_186742793.1, 81 aa), H7849_RS25600 (WP_186743270.1, 855 aa)
